One subsystem of EMBL GEMs Indibacter alkaliphilus LW1, a genome-scale metabolic model of Indibacter alkaliphilus LW1: 105 reactions and 95 genes.
The model file names no subsystems; reactions are grouped by the subsystem or pathway that their identifiers have in BiGG, VMH, KEGG or MetaCyc, so a group may be only a fragment of its pathway.

- Chorismate + L-Glutamine -> 4-amino-4-deoxychorismate + L-Glutamate in the cytosol. 4-amino-4-deoxychorismate synthase (EC 2.6.1.85), encoded by WP_040490485.1 or (WP_009035569.1 and WP_040490485.1).
- 4-amino-4-deoxychorismate -> 4-Aminobenzoate + H+ + Pyruvate in the cytosol. 4-aminobenzoate synthase (EC 4.1.3.38), encoded by WP_009033460.1 or WP_009034548.1 or WP_040490485.1.
- 4-Aminobenzoate + 6-hydroxymethyl-dihydropterin pyrophosphate -> Dihydropteroate + Diphosphate in the cytosol. Dihydropteroate synthase (EC 2.5.1.15), encoded by WP_009034791.1.
- ATP + Dihydropteroate + L-Glutamate -> ADP + 7,8-Dihydrofolate + H+ + Phosphate in the cytosol. Dihydrofolate synthase (EC 6.3.2.17), encoded by WP_009034791.1 or WP_009035715.1.
- 7,8-Dihydrofolate + H+ + NADPH <-> NADP+ + 5,6,7,8-Tetrahydrofolate in the cytosol. Dihydrofolate reductase (EC 1.5.1.3), encoded by WP_009033339.1.
- Glyceraldehyde 3-phosphate + H+ + Pyruvate -> CO2 + 1-deoxy-D-xylulose 5-phosphate in the cytosol. 1-deoxy-D-xylulose 5-phosphate synthase (EC 2.2.1.7), encoded by WP_009034944.1.
- 1-deoxy-D-xylulose 5-phosphate + H+ + NADPH -> 2-C-methyl-D-erythritol 4-phosphate + NADP+ in the cytosol. 1-deoxy-D-xylulose reductoisomerase (EC 1.1.1.267), encoded by WP_040489694.1.
- 2-C-methyl-D-erythritol 4-phosphate + CTP + H+ -> 4-(cytidine 5'-diphospho)-2-C-methyl-D-erythritol + Diphosphate in the cytosol. 2-C-methyl-D-erythritol 4-phosphate cytidylyltransferase (EC 2.7.7.60), encoded by WP_009035623.1.
- 4-(cytidine 5'-diphospho)-2-C-methyl-D-erythritol + ATP -> 2-phospho-4-(cytidine 5'-diphospho)-2-C-methyl-D-erythritol + ADP + H+ in the cytosol. 4-(cytidine 5'-diphospho)-2-C-methyl-D-erythritol kinase (EC 2.7.1.148), encoded by WP_009036171.1.
- 2-phospho-4-(cytidine 5'-diphospho)-2-C-methyl-D-erythritol -> 2-C-methyl-D-erythritol 2,4-cyclodiphosphate + CMP in the cytosol. 2-C-methyl-D-erythritol 2,4-cyclodiphosphate synthase (EC 4.6.1.12), encoded by WP_009033844.1.
- 1-deoxy-D-xylulose 5-phosphate + NAD+ + O-Phospho-4-hydroxy-L-threonine -> CO2 + H+ + 2 H2O + NADH + Pyridoxine 5'-phosphate + Phosphate in the cytosol. Pyridoxine 5'-phosphate synthase, encoded by WP_016255400.1 or (WP_009035572.1 and WP_016255400.1).
- O2 + Pyridoxine 5'-phosphate -> Hydrogen peroxide + Pyridoxal 5'-phosphate in the cytosol. Pyridoxine 5'-phosphate oxidase (EC 1.4.3.5), encoded by WP_009034353.1 or WP_009036265.1.
- D-Alanine + Pyridoxal 5'-phosphate -> Pyridoxamine 5'-phosphate + Pyruvate in the cytosol. D-alanine transaminase, encoded by WP_009033910.1.
- H2O + Pyridoxamine 5'-phosphate -> Phosphate + Pyridoxamine in the cytosol. Hypothetical enyme (EC 3.1.3.74), no gene assigned.
- H2O + O2 + Pyridoxamine 5'-phosphate -> Hydrogen peroxide + Ammonium + Pyridoxal 5'-phosphate in the cytosol. Pyridoxamine 5'-phosphate oxidase (EC 1.4.3.5), encoded by WP_009034353.1 or WP_009036265.1.
- L-Alanine + Pyridoxal 5'-phosphate -> Pyridoxamine 5'-phosphate + Pyruvate in the cytosol. Alanine transaminase, encoded by WP_009033910.1.
- ATP + Dehydroglycine + 1-deoxy-D-xylulose 5-phosphate + H+ + IscS with bound sulfur + NADPH -> 4-Methyl-5-(2-phosphoethyl)-thiazole + AMP + CO2 + 2 H2O + IscS sulfur acceptor protein + NADP+ + Diphosphate in the cytosol. Thiazole phosphate synthesis, no gene assigned.
- 2-Methyl-4-amino-5-hydroxymethylpyrimidine diphosphate + 4-Methyl-5-(2-phosphoethyl)-thiazole + H+ -> Diphosphate + Thiamin monophosphate in the cytosol. Thiamine-phosphate diphosphorylase (EC 2.5.1.3), encoded by WP_009034683.1 or WP_009034684.1.
- ATP + Thiamin monophosphate -> ADP + Thiamine diphosphate in the cytosol. Thiamine-phosphate kinase (EC 2.7.4.16), encoded by WP_009035776.1.
- 2 H2O + Thiamine diphosphate -> H+ + 2 Phosphate + Thiamin in the cytosol. Acidphosphatase (EC 3.1.3.2), no gene assigned.
- L-Cysteine + IscS sulfur acceptor protein -> L-Alanine + IscS with bound sulfur in the cytosol. ISC Cysteine desulfuration, encoded by WP_009032552.1 or WP_009034913.1.
- ATP + L-Glutamate + TRNA (Glu) -> AMP + L-Glutamyl-tRNA(Glu) + Diphosphate in the cytosol. Glutamyl-tRNA synthetase (EC 6.1.1.24), encoded by WP_009032455.1 or WP_016255052.1.
- L-Glutamyl-tRNA(Glu) + H+ + NADPH -> L-Glutamate 1-semialdehyde + NADP+ + TRNA (Glu) in the cytosol. Glutamyl-tRNA reductase (EC 1.2.1.70), encoded by WP_040489544.1.
- L-Glutamate 1-semialdehyde <-> 5-Amino-4-oxopentanoate in the cytosol. Glutamate-1-semialdehyde aminotransferase (EC 5.4.3.8), encoded by WP_009034300.1.
- 2 5-Amino-4-oxopentanoate -> H+ + 2 H2O + Porphobilinogen in the cytosol. Porphobilinogen synthase (EC 4.2.1.24), encoded by WP_016254542.1.
- H2O + 4 Porphobilinogen -> Hydroxymethylbilane + 4 Ammonium in the cytosol. Hydroxymethylbilane synthase (EC 4.3.1.8), encoded by WP_009035842.1.
- Hydroxymethylbilane -> H2O + Uroporphyrinogen III in the cytosol. Uroporphyrinogen-III synthase (EC 4.2.1.75), encoded by WP_009032932.1 or WP_009035144.1.
- 2 S-Adenosyl-L-methionine + Uroporphyrinogen III -> 2 S-Adenosyl-L-homocysteine + Dihydrosirohydrochlorin + H+ in the cytosol. Uroporphyrinogen methyltransferase (EC 2.1.1.107), encoded by WP_009032391.1 or WP_009035144.1.
- Dihydrosirohydrochlorin + NAD+ -> H+ + NADH + Sirohydrochlorin in the cytosol. Sirohydrochlorin dehydrogenase (NAD) (EC 1.3.1.76), encoded by WP_009032391.1 or WP_009035144.1.
- Fe2+ + Sirohydrochlorin -> 3 H+ + Siroheme in the cytosol. Sirohydrochlorin ferrochelatase (EC 4.99.1.4), encoded by WP_009032391.1 or WP_009035144.1.
- 4 H+ + Uroporphyrinogen III -> 4 CO2 + Coproporphyrinogen III in the cytosol. Uroporphyrinogen decarboxylase (uroporphyrinogen III) (EC 4.1.1.37), encoded by WP_009035819.1.
- Coproporphyrinogen III + 2 H+ + O2 -> 2 CO2 + 2 H2O + Protoporphyrinogen IX in the cytosol. Coproporphyrinogen oxidase (O2 required) (EC 1.3.3.3), encoded by WP_009033710.1 or WP_040490729.1.
- 1.5 O2 + Protoporphyrinogen IX -> 3 H2O + Protoporphyrin in the cytosol. Protoporphyrinogen oxidase (aerobic) (EC 1.3.3.4), encoded by WP_009034980.1 or WP_009035419.1.
- Fe2+ + Protoporphyrin -> 2 H+ + Protoheme in the cytosol. Ferrochelatase (EC 4.99.1.1), encoded by WP_009035174.1.
- Farnesyl diphosphate + H2O + Protoheme -> Heme O + Diphosphate in the cytosol. Heme O synthase (EC 2.5.1.-), encoded by WP_009032809.1.
- 2 S-Adenosyl-L-methionine + Coproporphyrinogen III -> 2 CO2 + 2 5'-Deoxyadenosine + 2 L-Methionine + Protoporphyrinogen IX in the cytosol. Oxygen Independent coproporphyrinogen-III oxidase (EC 1.3.99.22), encoded by WP_009032791.1.
- 5'-Deoxyadenosine + H2O -> 5'-deoxyribose + Adenine in the cytosol. 5'-deoxyadenosine nuclosidase, no gene assigned.
- L-Glutamate + 2-Oxo-3-hydroxy-4-phosphobutanoate <-> 2-Oxoglutarate + O-Phospho-4-hydroxy-L-threonine in the cytosol. O-Phospho-4-hydroxy-L-threonine:2-oxoglutarate aminotransferase (EC 2.6.1.52), no gene assigned.
- H2O + O-Phospho-4-hydroxy-L-threonine -> 4-Hydroxy-L-threonine + Phosphate in the cytosol. 4-Hydroxy-L-threonine synthase (EC 4.2.3.1), encoded by WP_009032779.1.
- 4-Hydroxy-L-threonine + ATP -> ADP + H+ + O-Phospho-4-hydroxy-L-threonine in the cytosol. 4-Hydroxy-L-threonine kinase (EC 2.7.1), no gene assigned.
- 5-amino-1-(5-phospho-D-ribosyl)imidazole + H2O -> 4-Amino-2-methyl-5-phosphomethylpyrimidine + 2 Formate + 4 H+ in the cytosol. 4-amino-2-methyl-5-phosphomethylpyrimidine synthetase, encoded by WP_016255520.1.
- 4-Amino-2-methyl-5-phosphomethylpyrimidine + ATP -> 2-Methyl-4-amino-5-hydroxymethylpyrimidine diphosphate + ADP in the cytosol. Phosphomethylpyrimidine kinase (EC 2.7.4.7), encoded by WP_009034684.1.
- 5-amino-1-(5-phospho-D-ribosyl)imidazole + H2O + NAD+ -> 4-Amino-2-methyl-5-phosphomethylpyrimidine + 2 Formate + 3 H+ + NADH in the cytosol. 4-amino-2-methyl-5-phosphomethylpyrimidine synthetase, encoded by WP_016255520.1.
- L-Aspartate + H+ -> Beta-Alanine + CO2 in the cytosol. Aspartate 1-decarboxylase (EC 4.1.1.15), encoded by WP_009032948.1 or WP_009034025.1.
- Beta-Alanine + ATP + (R)-Pantoate -> AMP + H+ + (R)-Pantothenate + Diphosphate in the cytosol. Pantothenate synthase (EC 6.3.2.1), encoded by WP_009032949.1.
- ATP + (R)-Pantothenate -> D-4'-Phosphopantothenate + ADP + H+ in the cytosol. Pantothenate kinase (EC 2.7.1.33), encoded by WP_009032974.1 or WP_009032998.1 or WP_009034924.1.
- D-4'-Phosphopantothenate + CTP + L-Cysteine -> N-((R)-4-Phosphopantothenoyl)-L-cysteine + CMP + H+ + Diphosphate in the cytosol. Phosphopantothenate-cysteine ligase (EC 6.3.2.5), encoded by WP_009035248.1.
- N-((R)-4-Phosphopantothenoyl)-L-cysteine + H+ -> CO2 + Pantetheine 4'-phosphate in the cytosol. Phosphopantothenoylcysteine decarboxylase (EC 4.1.1.36), encoded by WP_009035248.1.
- ATP + H+ + Pantetheine 4'-phosphate -> Dephospho-CoA + Diphosphate in the cytosol. Pantetheine-phosphate adenylyltransferase (EC 2.7.7.3), encoded by WP_040490688.1.
- ATP + Dephospho-CoA -> ADP + CoA + H+ in the cytosol. Dephospho-CoA kinase (EC 2.7.1.24), encoded by WP_009035164.1.
- L-Aspartate + Menaquinone 8 -> H+ + Iminoaspartate + Menaquinol 8 in the cytosol. L-aspartate oxidase, no gene assigned.
- Dihydroxyacetone phosphate + Iminoaspartate -> 2 H2O + Phosphate + Quinolinate in the cytosol. Quinolinate synthase (EC 2.5.1.72), no gene assigned.
- 2 H+ + 5-Phospho-alpha-D-ribose 1-diphosphate + Quinolinate -> CO2 + Nicotinate D-ribonucleotide + Diphosphate in the cytosol. Nicotinate-nucleotide diphosphorylase (carboxylating) (EC 2.4.2.19), encoded by WP_009032991.1.
- D-Ribulose 5-phosphate -> 3,4-dihydroxy-2-butanone 4-phosphate + Formate + H+ in the cytosol. 3,4-Dihydroxy-2-butanone-4-phosphate synthase (EC 4.1.99.12), encoded by WP_009032310.1.
- 4-(1-D-Ribitylamino)-5-aminouracil + 3,4-dihydroxy-2-butanone 4-phosphate -> 6,7-Dimethyl-8-(1-D-ribityl)lumazine + 2 H2O + Phosphate in the cytosol. Riboflavin synthase (EC 2.5.1.78), encoded by WP_009032982.1 or WP_009033744.1.
- 2 6,7-Dimethyl-8-(1-D-ribityl)lumazine -> 4-(1-D-Ribitylamino)-5-aminouracil + Riboflavin in the cytosol. Riboflavin synthase (EC 2.5.1.9), encoded by WP_009032982.1.
- ATP + Riboflavin -> ADP + FMN + H+ in the cytosol. Riboflavin kinase (EC 2.7.1.26), encoded by WP_009033352.1.
- ATP + FMN + H+ -> FAD + Diphosphate in the cytosol. FMN adenylyltransferase (EC 2.7.7.2), encoded by WP_009033352.1.
- FMN + H+ + NADH -> Reduced FMN + NAD+ in the cytosol. FMN reductase (EC 1.5.1.42), encoded by WP_009032772.1.
- H+ + 1-hydroxy-2-methyl-2-(E)-butenyl 4-diphosphate + NADH -> Dimethylallyl diphosphate + H2O + NAD+ in the cytosol. 1-hydroxy-2-methyl-2-(E)-butenyl 4-diphosphate reductase (dmpp) (EC 1.17.1.2), encoded by WP_009032822.1 or WP_009034899.1.
- Dimethylallyl diphosphate + Isopentenyl diphosphate -> Geranyl diphosphate + Diphosphate in the cytosol. Dimethylallyltranstransferase (EC 2.5.1.1), encoded by WP_009034253.1 or WP_009034346.1.
- Geranyl diphosphate + Isopentenyl diphosphate -> Farnesyl diphosphate + Diphosphate in the cytosol. Geranyltranstransferase (EC 2.5.1.10), encoded by WP_009034253.1 or WP_009034346.1 or WP_009034898.1.
- Farnesyl diphosphate + 5 Isopentenyl diphosphate -> All-trans-Octaprenyl diphosphate + 5 Diphosphate in the cytosol. Octaprenyl pyrophosphate synthase (EC 2.5.1.90), encoded by WP_009034253.1.
- 1,4-Dihydroxy-2-naphthoate + All-trans-Octaprenyl diphosphate -> 2-Demethylmenaquinone 8 + CO2 + H+ + Diphosphate in the cytosol. 1,4-dihydroxy-2-naphthoate octaprenyltransferase, encoded by WP_009035272.1 or WP_009036160.1.
- 1,4-Dihydroxy-2-naphthoate + H+ + All-trans-Octaprenyl diphosphate -> 2-Demethylmenaquinol 8 + CO2 + Diphosphate in the cytosol. 1,4-dihydroxy-2-naphthoate octaprenyltransferase (EC 2.5.1.74), encoded by WP_009035272.1.
- 2-Demethylmenaquinol 8 + S-Adenosyl-L-methionine -> S-Adenosyl-L-homocysteine + H+ + Menaquinol 8 in the cytosol. S-adenosylmethione:2-demthylmenaquinole methyltransferase (menaquinone 8) (EC 2.1.1.163), encoded by WP_009032831.1 or WP_009033715.1.
- Farnesyl diphosphate + 8 Isopentenyl diphosphate -> 8 Diphosphate + Undecaprenyl diphosphate in the cytosol. Undecaprenyl diphosphate synthase (EC 2.5.1, 2.5.1.31, 2.5.1.), encoded by WP_009035565.1.
- D-Erythrose 4-phosphate + H2O + NAD+ <-> 4-Phospho-D-erythronate + 2 H+ + NADH in the cytosol. Erythrose 4-phosphate dehydrogenase (EC 1.2.1.72), encoded by WP_009032542.1 or WP_009035740.1.
- 4-Phospho-D-erythronate + NAD+ <-> H+ + NADH + 2-Oxo-3-hydroxy-4-phosphobutanoate in the cytosol. Erythronate 4-phosphate (4per) dehydrogenase (EC 1.1.1.290), encoded by WP_009035891.1.
- FAD + H+ + NADH -> FADH2 + NAD+ in the cytosol. FAD reductase (EC 1.5.1.45), encoded by WP_009034682.1.
- ATP + GDP -> AMP + H+ + Guanosine 3',5'-bis(diphosphate) in the cytosol. GDP diphosphokinase (EC 2.7.6.5), no gene assigned.
- H2O + Guanosine 3',5'-bis(diphosphate) -> GDP + Diphosphate in the cytosol. Guanosine-3',5'-bis(diphosphate) 3'-diphosphatase (EC 3.1.7.2), encoded by WP_009034910.1.
- Oxidized glutathione + H+ + NADPH <-> 2 Reduced glutathione + NADP+ in the cytosol. Glutathione oxidoreductase (EC 1.8.1.7), no gene assigned.
- Reduced glutathione + H2O -> Cys-Gly + L-Glutamate in the periplasm. Glutathione hydralase (periplasmic) (EC 3.4.19, 3.4.19.13), encoded by WP_009032581.1.
- GTP + H2O -> 2-Amino-4-hydroxy-6-(erythro-1,2,3-trihydroxypropyl)dihydropteridine triphosphate + Formate + H+ in the cytosol. GTP cyclohydrolase I (EC 3.5.4.16), encoded by WP_040490298.1.
- 2-Amino-4-hydroxy-6-(erythro-1,2,3-trihydroxypropyl)dihydropteridine triphosphate + H2O -> Dihydroneopterin monophosphate + H+ + Diphosphate in the cytosol. Dihydroneopterin triphosphate pyrophosphatase (EC 3.6.1.67), encoded by WP_009032799.1 or WP_009033494.1 or WP_009034328.1 or WP_009034549.1 or WP_009035557.1.
- Dihydroneopterin monophosphate + H2O -> Dihydroneopterin + Phosphate in the cytosol. Dihydroneopterin monophosphate dephosphorylase (EC 3.6.1.-), encoded by WP_009032799.1 or WP_009034328.1.
- Dihydroneopterin <-> 6-hydroxymethyl dihydropterin + Glycolaldehyde in the cytosol. Dihydroneopterin aldolase reversible (EC 4.1.2.25), encoded by WP_009033270.1.
- 6-hydroxymethyl dihydropterin + ATP -> 6-hydroxymethyl-dihydropterin pyrophosphate + AMP + H+ in the cytosol. 6-hydroxymethyl-dihydropterin pyrophosphokinase (EC 2.7.6.3), no gene assigned.
- GTP + 3 H2O -> 2,5-Diamino-6-(ribosylamino)-4-(3H)-pyrimidinone 5'-phosphate + Formate + 2 H+ + Diphosphate in the cytosol. GTP cyclohydrolase II (25drapp) (EC 3.5.4.25), encoded by WP_009032310.1.
- 2,5-Diamino-6-(ribosylamino)-4-(3H)-pyrimidinone 5'-phosphate + H+ + H2O -> 5-Amino-6-(5'-phosphoribosylamino)uracil + Ammonium in the cytosol. Diaminohydroxyphosphoribosylaminopryrimidine deaminase (25drapp) (EC 3.5.4.26), encoded by WP_009033922.1.
- 5-Amino-6-(5'-phosphoribosylamino)uracil + H+ + NADPH -> 5-Amino-6-(5'-phosphoribitylamino)uracil + NADP+ in the cytosol. 5-amino-6-(5-phosphoribosylamino)uracil reductase (EC 1.1.1.193), encoded by WP_009033922.1 or (WP_009032982.1 and WP_009033744.1).
- 5-Amino-6-(5'-phosphoribitylamino)uracil + H2O -> 4-(1-D-Ribitylamino)-5-aminouracil + Phosphate in the cytosol. Pyrimidine phosphatase (EC 3.1.3.-), encoded by WP_009032715.1 or (WP_009032982.1 and WP_009033744.1).
- ATP + GTP -> AMP + Guanosine 3'-diphosphate 5'-triphosphate + H+ in the cytosol. GTP diphosphokinase (EC 2.7.6.5), encoded by WP_009034048.1.
- Guanosine 3'-diphosphate 5'-triphosphate + H2O -> GTP + Diphosphate in the cytosol. Guanosine 3'-diphosphate 5'-triphosphate 3'-diphosphatase (EC 3.1.7.2), encoded by WP_009034910.1.
- 4-Methyl-5-(2-hydroxyethyl)-thiazole + ATP -> 4-Methyl-5-(2-phosphoethyl)-thiazole + ADP + H+ in the cytosol. Hydroxyethylthiazole kinase (EC 2.7.1.50), encoded by WP_009034682.1.
- 4-Amino-5-hydroxymethyl-2-methylpyrimidine + ATP -> 4-Amino-2-methyl-5-phosphomethylpyrimidine + ADP + H+ in the cytosol. Hydroxymethylpyrimidine kinase (ATP) (EC 2.7.1.49), encoded by WP_009034684.1.
- Chorismate <-> Isochorismate in the cytosol. Isochorismate synthase (EC 5.4.4.2), encoded by WP_009034815.1.
- H+ + 1-hydroxy-2-methyl-2-(E)-butenyl 4-diphosphate + NADH -> H2O + Isopentenyl diphosphate + NAD+ in the cytosol. 1-hydroxy-2-methyl-2-(E)-butenyl 4-diphosphate reductase (ipdp) (EC 1.17.1.2), encoded by WP_009032822.1 or WP_009034899.1.
- 3-Methyl-2-oxobutanoate + H2O + 5,10-Methylenetetrahydrofolate -> 2-Dehydropantoate + 5,6,7,8-Tetrahydrofolate in the cytosol. 3-methyl-2-oxobutanoate hydroxymethyltransferase (EC 2.1.2.11), encoded by WP_009032845.1.
- 2-Dehydropantoate + H+ + NADPH -> NADP+ + (R)-Pantoate in the cytosol. 2-dehydropantoate 2-reductase (EC 1.1.1.169), no gene assigned.
- H2O + NAD+ -> AMP + 2 H+ + NMN in the cytosol. NAD diphosphatase (EC 3.6.1.9), encoded by WP_009033307.1.
- ATP + H+ + NMN -> NAD+ + Diphosphate in the cytosol. Nicotinamide-nucleotide adenylyltransferase (EC 2.7.7.18), encoded by WP_009032966.1 or WP_009036425.1.
- ATP + NAD+ -> ADP + H+ + NADP+ in the cytosol. NAD kinase (EC 2.7.1.23), encoded by WP_009035567.1.
- ATP + Deamino-NAD+ + Ammonium -> AMP + H+ + NAD+ + Diphosphate in the cytosol. NAD synthase (nh3) (EC 6.3.1.5), encoded by WP_009034475.1 or WP_040490027.1.
- H2O + Nicotinamide -> Nicotinate + Ammonium in the cytosol. Nicotinamidase (EC 3.5.1.19), encoded by WP_009032484.1.
- ATP + H2O + Nicotinate + 5-Phospho-alpha-D-ribose 1-diphosphate -> ADP + Nicotinate D-ribonucleotide + Phosphate + Diphosphate in the cytosol. Nicotinic acid mononucleotide pyrophosphorylase (EC 6.3.4.21), encoded by WP_009032482.1.
- ATP + Pyridoxal -> ADP + H+ + Pyridoxal 5'-phosphate in the cytosol. Pyridoxal kinase (EC 2.7.1.35), no gene assigned.
- ATP + N Ribosylnicotinamide C11H15N2O5 -> ADP + H+ + NMN in the cytosol. Ribosylnicotinamide kinase (EC 2.7.1.22), encoded by WP_009032966.1.
- 2-Succinyl-6-hydroxy-2,4-cyclohexadiene-1-carboxylate -> H2O + O-Succinylbenzoate in the cytosol. O-succinylbenzoate-CoA synthase (EC 4.2.1.113), no gene assigned.
- ATP + CoA + O-Succinylbenzoate -> AMP + Diphosphate + O-Succinylbenzoyl-CoA in the cytosol. O-succinylbenzoate-CoA ligase (EC 6.2.1.26), no gene assigned.
- O-Succinylbenzoyl-CoA -> CoA + 1,4-Dihydroxy-2-naphthoate in the cytosol. Naphthoate synthase (EC 4.1.3.36), encoded by WP_009033366.1.
- S-Adenosyl-L-methionine + NADPH + L-Tyrosine -> P-Cresol + 5'-Deoxyadenosine + Dehydroglycine + H+ + L-Methionine + NADP+ in the cytosol. Tyrosine lyase (EC 4.1.99.19), encoded by WP_009035089.1.
- 2 [4Fe-4S] iron-sulfur cluster + 2 H+ + Hydrogen peroxide -> 2 [3Fe-4S] damaged iron-sulfur cluster + 2 Fe3+ + 2 H2O in the cytosol. Iron-sulfur cluster damage (peroxide, spontaneous), spontaneous (no gene).
- [3Fe-4S] damaged iron-sulfur cluster + Fe2+ -> [4Fe-4S] iron-sulfur cluster in the cytosol. Iron-sulfur cluster repair, encoded by WP_009034406.1.

Subsystem: Cofactor and Prosthetic Group Biosynthesis